L-valine biosynthesis in Tolypothrix tenuis PCC 7101

Class: Amino-acid biosynthesis. Proteins placed by automatic annotation (unreviewed entries).

Sub-pathway: L-valine from pyruvate
Step 1 of 4: acetolactate synthase (EC 2.2.1.6). Genes: NIES37_08250 (A0A1Z4MTS6), ilvH (NIES37_57340, A0A1Z4N7P0)
  2 pyruvate + H(+) = (2S)-2-acetolactate + CO2 [RHEA:25249]
Step 2 of 4: ketol-acid reductoisomerase (NADP(+)) (EC 1.1.1.86); ketol-acid reductoisomerase [NAD(P)(+)] (EC 1.1.1.383). Genes: ilvC (NIES37_34050, A0A1Z4N139)
  (2R)-2,3-dihydroxy-3-methylbutanoate + NADP(+) = (2S)-2-acetolactate + NADPH + H(+) [RHEA:22068]
  (2R,3R)-2,3-dihydroxy-3-methylpentanoate + NADP(+) = (S)-2-ethyl-2-hydroxy-3-oxobutanoate + NADPH + H(+) [RHEA:13493]
Step 3 of 4: dihydroxy-acid dehydratase (EC 4.2.1.9). Genes: ilvD (NIES37_43460, A0A1Z4N3T1)
  (2R)-2,3-dihydroxy-3-methylbutanoate = 3-methyl-2-oxobutanoate + H2O [RHEA:24809]
  (2R,3R)-2,3-dihydroxy-3-methylpentanoate = (S)-3-methyl-2-oxopentanoate + H2O [RHEA:27694]
Step 3 of 4: dihydroxy-acid dehydratase (EC 4.2.1.9). Genes: ilvD (NIES37_62190, A0A1Z4N911)
  (2R,3R)-2,3-dihydroxy-3-methylpentanoate = (S)-3-methyl-2-oxopentanoate + H2O [RHEA:27694]
  (2R)-2,3-dihydroxy-3-methylbutanoate = 3-methyl-2-oxobutanoate + H2O [RHEA:24809]
